Galactose metabolism in Lottia gigantea

Class: Carbohydrate metabolism. Proteins placed by automatic annotation (unreviewed entries).

Member: aldose 1-epimerase (EC 5.1.3.3). Genes: LOTGIDRAFT_133246 (V3ZHA7), LOTGIDRAFT_236572 (V3ZRQ7)
  alpha-D-glucose = beta-D-glucose [RHEA:10264]
  alpha-D-galactose = beta-D-galactose [RHEA:28675]
Member: UDP-glucose--hexose-1-phosphate uridylyltransferase (EC 2.7.7.12). Genes: LOTGIDRAFT_186016 (V4CGJ0)
  alpha-D-galactose 1-phosphate + UDP-alpha-D-glucose = alpha-D-glucose 1-phosphate + UDP-alpha-D-galactose [RHEA:13989]
Member: UDP-glucose 4-epimerase (EC 5.1.3.2); UDP-N-acetylglucosamine 4-epimerase (EC 5.1.3.7). Genes: LOTGIDRAFT_128420 (V3ZQY3)
  UDP-alpha-D-glucose = UDP-alpha-D-galactose [RHEA:22168]
  UDP-N-acetyl-alpha-D-glucosamine = UDP-N-acetyl-alpha-D-galactosamine [RHEA:20517]
Member: aldose 1-epimerase (EC 5.1.3.3). Genes: LOTGIDRAFT_111836 (V4B5E7)
  alpha-D-galactose = beta-D-galactose [RHEA:28675]
